IMP biosynthesis via de novo pathway in Mycolicibacterium duvalii

Class: Purine metabolism. Proteins placed by automatic annotation (unreviewed entries).

Sub-pathway: IMP from 5-formamido-1-(5-phospho-D-ribosyl)imidazole-4-carboxamide
Step 1 of 1: IMP cyclohydrolase (EC 3.5.4.10); phosphoribosylaminoimidazolecarboxamide formyltransferase (EC 2.1.2.3). Genes: purH (MDUV_52910, A0A7I7KA84)
  IMP + H2O = 5-formamido-1-(5-phospho-D-ribosyl)imidazole-4-carboxamide [RHEA:18445]
  (6R)-10-formyltetrahydrofolate + 5-amino-1-(5-phospho-beta-D-ribosyl)imidazole-4-carboxamide = 5-formamido-1-(5-phospho-D-ribosyl)imidazole-4-carboxamide + (6S)-5,6,7,8-tetrahydrofolate [RHEA:22192]

Sub-pathway: N(1)-(5-phospho-D-ribosyl)glycinamide from 5-phospho-alpha-D-ribose 1-diphosphate
Step 1 of 2: amidophosphoribosyltransferase (EC 2.4.2.14). Genes: purF (MDUV_50800, A0A7I7K7R9)
  5-phospho-beta-D-ribosylamine + L-glutamate + diphosphate = 5-phospho-alpha-D-ribose 1-diphosphate + L-glutamine + H2O [RHEA:14905]
Step 2 of 2: phosphoribosylamine--glycine ligase (EC 6.3.4.13). Genes: purD (MDUV_50520, A0A7I7K9Z6)
  5-phospho-beta-D-ribosylamine + glycine + ATP = N(1)-(5-phospho-beta-D-ribosyl)glycinamide + ADP + phosphate + H(+) [RHEA:17453]

Sub-pathway: N(2)-formyl-N(1)-(5-phospho-D-ribosyl)glycinamide from N(1)-(5-phospho-D-ribosyl)glycinamide (10-formyl THF route)
Step 1 of 1: phosphoribosylglycinamide formyltransferase 1 (EC 2.1.2.2). Genes: purN (MDUV_52900, A0A7I7K8B5)
  N(1)-(5-phospho-beta-D-ribosyl)glycinamide + (6R)-10-formyltetrahydrofolate = N(2)-formyl-N(1)-(5-phospho-beta-D-ribosyl)glycinamide + (6S)-5,6,7,8-tetrahydrofolate + H(+) [RHEA:15053]

Sub-pathway: 5-amino-1-(5-phospho-D-ribosyl)imidazole from N(2)-formyl-N(1)-(5-phospho-D-ribosyl)glycinamide
Step 1 of 2: phosphoribosylformylglycinamidine synthase (EC 6.3.5.3). Genes: purL (MDUV_50760, A0A7I7K820)
  N(2)-formyl-N(1)-(5-phospho-beta-D-ribosyl)glycinamide + L-glutamine + ATP + H2O = 2-formamido-N(1)-(5-O-phospho-beta-D-ribosyl)acetamidine + L-glutamate + ADP + phosphate + H(+) [RHEA:17129]
Step 1 of 2: phosphoribosylformylglycinamidine synthase (EC 6.3.5.3); glutaminase (EC 3.5.1.2). Genes: purQ (MDUV_50700, A0A7I7K7R0)
  N(2)-formyl-N(1)-(5-phospho-beta-D-ribosyl)glycinamide + L-glutamine + ATP + H2O = 2-formamido-N(1)-(5-O-phospho-beta-D-ribosyl)acetamidine + L-glutamate + ADP + phosphate + H(+) [RHEA:17129]
  L-glutamine + H2O = L-glutamate + NH4(+) [RHEA:15889]
Step 2 of 2: phosphoribosylformylglycinamidine cyclo-ligase (EC 6.3.3.1). Genes: purM (MDUV_50820, A0A7I7KA31)
  2-formamido-N(1)-(5-O-phospho-beta-D-ribosyl)acetamidine + ATP = 5-amino-1-(5-phospho-beta-D-ribosyl)imidazole + ADP + phosphate + H(+) [RHEA:23032]

Sub-pathway: 5-amino-1-(5-phospho-D-ribosyl)imidazole-4-carboxylate from 5-amino-1-(5-phospho-D-ribosyl)imidazole (N5-CAIR route)
Step 1 of 2: 5-(carboxyamino)imidazole ribonucleotide synthase (EC 6.3.4.18). Genes: purK (MDUV_28240, A0A7I7K2Y8)
  5-amino-1-(5-phospho-beta-D-ribosyl)imidazole + hydrogencarbonate + ATP = 5-carboxyamino-1-(5-phospho-D-ribosyl)imidazole + ADP + phosphate + 2 H(+) [RHEA:19317]
Step 2 of 2: 5-(carboxyamino)imidazole ribonucleotide mutase (EC 5.4.99.18). Genes: purE (MDUV_28230, A0A7I7K1M9)
  5-carboxyamino-1-(5-phospho-D-ribosyl)imidazole + H(+) = 5-amino-1-(5-phospho-D-ribosyl)imidazole-4-carboxylate [RHEA:13193]

Sub-pathway: 5-amino-1-(5-phospho-D-ribosyl)imidazole-4-carboxamide from 5-amino-1-(5-phospho-D-ribosyl)imidazole-4-carboxylate
Step 1 of 2: phosphoribosylaminoimidazolesuccinocarboxamide synthase (EC 6.3.2.6). Genes: purC (MDUV_50620, A0A7I7KA08)
  5-amino-1-(5-phospho-D-ribosyl)imidazole-4-carboxylate + L-aspartate + ATP = (2S)-2-[5-amino-1-(5-phospho-beta-D-ribosyl)imidazole-4-carboxamido]succinate + ADP + phosphate + 2 H(+) [RHEA:22628]
Step 2 of 2: adenylosuccinate lyase (EC 4.3.2.2). Genes: purB (MDUV_50580, A0A7I7K9N1)
  N(6)-(1,2-dicarboxyethyl)-AMP = fumarate + AMP [RHEA:16853]
  (2S)-2-[5-amino-1-(5-phospho-beta-D-ribosyl)imidazole-4-carboxamido]succinate = 5-amino-1-(5-phospho-beta-D-ribosyl)imidazole-4-carboxamide + fumarate [RHEA:23920]
